Metabolism of vitamins and cofactors

Organism: Dictyostelium discoideum
Source: Reactome R-DDI-196854; GO: metabolic process (GO:0008152)

Inferred computationally, by protein orthology, from the curated human pathway; names of forms and residue numbers follow that pathway's proteins.

Parent pathway: Metabolism
Sub-pathways:
- Metabolism of fat-soluble vitamins
- Metabolism of cofactors
- Metabolism of water-soluble vitamins and cofactors

Genes (sub-pathways included) (78): DDB_G0267546, DDB_G0269890, DDB_G0272048, DDB_G0272224, DDB_G0272544, DDB_G0274205, DDB_G0277773, DDB_G0278031, DDB_G0279137, DDB_G0279675, DDB_G0279905, DDB_G0280291, DDB_G0282611, DDB_G0282955, DDB_G0283121, DDB_G0283849, DDB_G0285525, DDB_G0285897, DDB_G0285927, DDB_G0286755, DDB_G0286763, DDB_G0288465, DDB_G0288757, DDB_G0288795, DDB_G0290401, DDB_G0290799, abcC8, abcD3, abkA, accA, aco1, coq1, coq2, coq3, coq4, coq5, coq6, coq7, coq9, cyb5B, folC, gchA, gphn, hlcs1, hpd, hpdl-1, hspD, idhM, lmbrd1, mccA, mccb, mcfI, mcfK, mcfP, mocos, mocs1, mocs3, mtr, nadsyn1, naprt, nfs1, pccA, pccB, pkbA, pks16, pks17, pnpo, ppcdc, ptsA, pykA, qprt, redB, sprA, stlA, symA, ubiad1, udkA, xdh